L-leucine degradation I

Organism: Rosa multiflora
Source: RmultifloraCyc enzyme list, placed on PMN pathways by enzyme name (computationally predicted pathway/genome database)

Reactions in order:
1. L-leucine + 2-oxoglutarate <=> L-glutamate + 4-methyl-2-oxopentanoate (EC 2.6.1.6, 2.6.1.42; BRANCHED-CHAINAMINOTRANSFERLEU-RXN)
   enzyme: leucine transaminase, encoded by RMU_SC0000186.1_G000017, RMU_SC0000354.1_G000004, RMU_SC0000384.1_G000020, RMU_SC0018584.1_G000004, RMU_SC0000745.1_G000026, RMU_SC0000745.1_G000039, RMU_SC0026189.1_G000001, RMU_SC0002348.1_G000024, RMU_SC0002512.1_G000004, RMU_SC0008163.1_G000019, RMU_CO8104156.1_G000001, RMU_SC0003226.1_G000006, RMU_SC0003226.1_G000007, RMU_SC0003226.1_G000037, RMU_SC0004368.1_G000005, RMU_SC0004368.1_G000016, RMU_SC0004981.1_G000001, RMU_CO8412533.1_G000001
2. 4-methyl-2-oxopentanoate + coenzyme A + NAD+ => isovaleryl-CoA + CO2 + NADH (EC 1.2.1.25; 2KETO-4METHYL-PENTANOATE-DEHYDROG-RXN)
   no enzyme is linked to this step in the database
3. isovaleryl-CoA + an oxidized electron-transfer flavoprotein + H+ => 3-methylcrotonyl-CoA + a reduced electron-transfer flavoprotein (EC 1.3.8.4; RXN0-2301)
   enzyme: isovaleryl-CoA dehydrogenase, encoded by RMU_SC0000493.1_G000018, RMU_SC0011881.1_G000001
4. 3-methylcrotonyl-CoA + hydrogen carbonate + ATP => 3-methylglutaconyl-CoA + ADP + phosphate + H+ (EC 6.4.1.4; METHYLCROTONYL-COA-CARBOXYLASE-RXN)
   enzyme: 3-methylcrotonyl-CoA carboxylase, encoded by RMU_SC0013786.1_G000003, RMU_SC0005385.1_G000001, RMU_SC0000916.1_G000002, RMU_SC0006683.1_G000009, RMU_SC0006683.1_G000013, RMU_SC0006683.1_G000018, RMU_SC0026590.1_G000002, RMU_SC0011315.1_G000001, RMU_SC0011315.1_G000004, RMU_CO8445259.1_G000002
5. H2O + 3-methylglutaconyl-CoA => (S)-3-hydroxy-3-methylglutaryl-CoA (EC 4.2.1.18; METHYLGLUTACONYL-COA-HYDRATASE-RXN)
   enzyme: methylglutaconyl-CoA hydratase, encoded by RMU_SC0007104.1_G000007, RMU_CO8401359.1_G000001
6. (S)-3-hydroxy-3-methylglutaryl-CoA => acetoacetate + acetyl-CoA (EC 4.1.3.4; HYDROXYMETHYLGLUTARYL-COA-LYASE-RXN)
   enzyme: hydroxymethylglutaryl-CoA lyase, encoded by RMU_SC0014162.1_G000014, RMU_SC0014162.1_G000023, RMU_SC0000293.1_G000014, RMU_SC0000293.1_G000032, RMU_SC0005784.1_G000018, RMU_SC0001301.1_G000016, RMU_CO8125388.1_G000001, RMU_CO8321319.1_G000001

Genes (40): RMU_SC0000186.1_G000017, RMU_SC0000354.1_G000004, RMU_SC0000384.1_G000020, RMU_SC0018584.1_G000004, RMU_SC0000745.1_G000026, RMU_SC0000745.1_G000039, RMU_SC0026189.1_G000001, RMU_SC0002348.1_G000024, RMU_SC0002512.1_G000004, RMU_SC0008163.1_G000019, RMU_CO8104156.1_G000001, RMU_SC0003226.1_G000006, RMU_SC0003226.1_G000007, RMU_SC0003226.1_G000037, RMU_SC0004368.1_G000005, RMU_SC0004368.1_G000016, RMU_SC0004981.1_G000001, RMU_CO8412533.1_G000001, RMU_SC0000493.1_G000018, RMU_SC0011881.1_G000001, RMU_SC0013786.1_G000003, RMU_SC0005385.1_G000001, RMU_SC0000916.1_G000002, RMU_SC0006683.1_G000009, RMU_SC0006683.1_G000013, RMU_SC0006683.1_G000018, RMU_SC0026590.1_G000002, RMU_SC0011315.1_G000001, RMU_SC0011315.1_G000004, RMU_CO8445259.1_G000002, RMU_SC0007104.1_G000007, RMU_CO8401359.1_G000001, RMU_SC0014162.1_G000014, RMU_SC0014162.1_G000023, RMU_SC0000293.1_G000014, RMU_SC0000293.1_G000032, RMU_SC0005784.1_G000018, RMU_SC0001301.1_G000016, RMU_CO8125388.1_G000001, RMU_CO8321319.1_G000001

Identifier: LEU-DEG2-PWY
Pathway class: L-leucine Degradation
Evidence in the reference record: computational

Summary (from the reference record of this pathway):
In plants the branched-chain amino acids, leucine, isoleucine and valine, can be broken down. The end products of the catabolic pathways, acetyl-CoA, propionyl-CoA and acetoacetate, enter the TCA cycle to generate energy. The branched-chain amino acids promote their own degradations, but only during seed germination, senescence, or under sugar starvation. It suggests the degradation pathways provide alternative carbon sources for the plant during severe conditions. In addition, the branched-chain amino acids and their derived alpha-keto acids are cytotoxic. Thus the degradation pathways may be an important detoxification mechanism to prevent their build-up. Degradation of the three branched-chain amino acids shares the same enzymes for the initial steps. All the Arabidopsis enzymes for leucine degradation have been detected in mitochondria [PMID 14764908], suggesting a mitochondrial location of the pathway. A few later step enzymes for isoleucine and valine degradation were not detected in this organelle. Rather, they were found in peroxisomes. It is possible that the degradation of isoleucine and valine spans mitochondria and peroxisomes in Arabidopsis [PMID 14764908]. In some other plants including mung bean and sunflower, isolated peroxisomes can convert labeled branched-chain amino acids to propionyl- and acetyl-CoAs. It indicates peroxisomes could be the sole location of branched-chain amino acid degradation pathways in certain species [PMID 16666252, 16667190].
